Organism: Anaerospora hongkongensis. Proteins placed by automatic annotation (unreviewed entries).

Sub-pathway: propanoate from L-threonine
Step 1 of 4: threonine ammonia-lyase (EC 4.3.1.19). Genes: EV210_11727 (A0A4R1PQ09), EV210_12013 (A0A4R1PS31), EV210_11854 (A0A4R1PZ56)
  L-threonine = 2-oxobutanoate + NH4(+) [RHEA:22108]

Pathway: L-threonine degradation via propanoate pathway (amino-acid degradation) in Anaerospora hongkongensis.
